Organism: Aurantimonas manganoxydans SI85-9A1. Proteins placed by automatic annotation (unreviewed entries).

Sub-pathway: phenylpyruvate from prephenate
Step 1 of 1: prephenate dehydratase (EC 4.2.1.51). Genes: SI859A1_00224 (Q1YHK8)
  prephenate + H(+) = 3-phenylpyruvate + CO2 + H2O [RHEA:21648]

Pathway: L-phenylalanine biosynthesis (amino-acid biosynthesis) in Aurantimonas manganoxydans SI85-9A1.
